Tetrahydrofolate interconversion in Actinocatenispora comari

Class: One-carbon metabolism. Proteins placed by automatic annotation (unreviewed entries).

Member: glycine hydroxymethyltransferase (EC 2.1.2.1). Genes: glyA_1 (NUM_24980, A0A8J4ABB6), glyA_2 (NUM_45270, A0A8J4EMZ8)
  (6R)-5,10-methylene-5,6,7,8-tetrahydrofolate + glycine + H2O = (6S)-5,6,7,8-tetrahydrofolate + L-serine [RHEA:15481]
Member: methylenetetrahydrofolate reductase (NADH) (EC 1.5.1.54); methylenetetrahydrofolate reductase [NAD(P)H] (EC 1.5.1.20). Genes: NUM_10480 (A0A8J4ELN3)
  (6S)-5-methyl-5,6,7,8-tetrahydrofolate + NAD(+) = (6R)-5,10-methylene-5,6,7,8-tetrahydrofolate + NADH + H(+) [RHEA:19821]
Member: methenyltetrahydrofolate cyclohydrolase (EC 3.5.4.9); methylenetetrahydrofolate dehydrogenase (NADP(+)) (EC 1.5.1.5). Genes: folD_1 (NUM_64670, A0A8J4AHF3), folD_2 (NUM_66180, A0A8J4AHJ5)
  (6R)-5,10-methenyltetrahydrofolate + H2O = (6R)-10-formyltetrahydrofolate + H(+) [RHEA:23700]
  (6R)-5,10-methylene-5,6,7,8-tetrahydrofolate + NADP(+) = (6R)-5,10-methenyltetrahydrofolate + NADPH [RHEA:22812]
